Arginine and proline metabolism in Celeribacter marinus IMCC 12053
Subsystem of EMBL GEMs Celeribacter marinus IMCC 12053, a genome-scale metabolic model of Celeribacter marinus IMCC 12053. It holds 29 reactions and 21 genes.
The model file names no subsystems; reactions are grouped by the subsystem or pathway that their identifiers have in BiGG, VMH, KEGG or MetaCyc, so a group may be only a fragment of its pathway.

1. Acetylornithine transaminase (ACOTA), EC 2.6.1.11
   N2-Acetyl-L-ornithine + 2-Oxoglutarate <=> N-Acetyl-L-glutamate 5-semialdehyde + L-Glutamate  (cytosol)
   Genes: WP_062216371.1

2. N-acetyl-g-glutamyl-phosphate reductase (AGPR), EC 1.2.1.38
   N-Acetyl-L-glutamate 5-semialdehyde + Nicotinamide adenine dinucleotide phosphate + Phosphate <=> N-Acetyl-L-glutamyl 5-phosphate + H+ + Nicotinamide adenine dinucleotide phosphate - reduced  (cytosol)

3. N-acetylornithine deacetylase (NACODA)
   N-Acetyl-L-glutamate 5-semialdehyde + H2O => Acetate + L-Glutamate 5-semialdehyde  (cytosol)

4. L-glutamate 5-semialdehyde dehydratase (spontaneous) (G5SADs)
   L-Glutamate 5-semialdehyde => 1-Pyrroline-5-carboxylate + H+ + H2O  (cytosol)
   Genes: none (spontaneous)

5. 1-pyrroline-5-carboxylate dehydrogenase (P5CD), EC 1.5.1.12
   1-Pyrroline-5-carboxylate + 2 H2O + Nicotinamide adenine dinucleotide => L-Glutamate + H+ + Nicotinamide adenine dinucleotide - reduced  (cytosol)
   Genes: WP_062219874.1

6. N-acetylglutamate synthase (ACGS), EC 2.3.1.1
   Acetyl-CoA + L-Glutamate => N-Acetyl-L-glutamate + Coenzyme A + H+  (cytosol)
   Genes: WP_062218224.1

7. Acetylglutamate kinase (ACGK), EC 2.7.2.8
   N-Acetyl-L-glutamate + ATP => N-Acetyl-L-glutamyl 5-phosphate + ADP  (cytosol)
   Genes: WP_062221412.1

8. Glutamate 5-kinase (GLU5K), EC 2.7.2.11
   ATP + L-Glutamate => ADP + L-Glutamate 5-phosphate  (cytosol)
   Genes: WP_082389019.1

9. Glutamate-5-semialdehyde dehydrogenase (G5SD), EC 1.2.1.41
   L-Glutamate 5-phosphate + H+ + Nicotinamide adenine dinucleotide phosphate - reduced => L-Glutamate 5-semialdehyde + Nicotinamide adenine dinucleotide phosphate + Phosphate  (cytosol)
   Genes: WP_062215515.1

10. Pyrroline-5-carboxylate reductase (P5CR), EC 1.5.1.2
   1-Pyrroline-5-carboxylate + 2 H+ + Nicotinamide adenine dinucleotide phosphate - reduced => Nicotinamide adenine dinucleotide phosphate + L-Proline  (cytosol)
   Genes: WP_062216424.1

11. Proline dehydrogenase (PROD2), EC 1.5.99.8
   Flavin adenine dinucleotide oxidized + L-Proline => 1-Pyrroline-5-carboxylate + Flavin adenine dinucleotide reduced + H+  (cytosol)
   Genes: WP_062219874.1

12. Aminopeptidase (pro-gly) (AMPTASEPG)
   H2O + L-Prolinylglycine => Glycine + L-Proline  (cytosol)
   Genes: WP_062215050.1 or WP_062217677.1 or WP_062219367.1

13. Carbamoyl-phosphate synthase (glutamine-hydrolysing) (CBPS), EC 6.3.5.5
   2 ATP + L-Glutamine + H2O + Bicarbonate => 2 ADP + Carbamoyl phosphate + L-Glutamate + 2 H+ + Phosphate  (cytosol)
   Genes: WP_062215914.1 or WP_062216415.1 or (WP_062215914.1 and WP_062216415.1)

14. Ornithine carbamoyltransferase (OCBT), EC 2.1.3.3
   Carbamoyl phosphate + Ornithine <=> L-Citrulline + H+ + Phosphate  (cytosol)
   Genes: WP_062216369.1

15. Argininosuccinate synthase (ARGSS), EC 6.3.4.5
   L-Aspartate + ATP + L-Citrulline => AMP + N(omega)-(L-Arginino)succinate + H+ + Diphosphate  (cytosol)
   Genes: WP_062218157.1

16. Argininosuccinate lyase (ARGSL), EC 4.3.2.1
   N(omega)-(L-Arginino)succinate <=> L-Arginine + Fumarate  (cytosol)
   Genes: WP_062216874.1

17. Arginine succinyltransferase (AST), EC 2.3.1.109
   L-Arginine + Succinyl-CoA => Coenzyme A + H+ + N2-Succinyl-L-arginine  (cytosol)

18. Succinylarginine dihydrolase (SADH), EC 3.5.3.23
   2 H+ + 2 H2O + N2-Succinyl-L-arginine => CO2 + 2 Ammonium + N2-Succinyl-L-ornithine  (cytosol)
   Genes: WP_062216371.1

19. Succinylornithine transaminase (SOTA), EC 2.6.1.81
   2-Oxoglutarate + N2-Succinyl-L-ornithine => L-Glutamate + N2-Succinyl-L-glutamate 5-semialdehyde  (cytosol)
   Genes: WP_062216371.1

20. Succinylglutamic semialdehyde dehydrogenase (SGSAD), EC 1.2.1.71
   H2O + Nicotinamide adenine dinucleotide + N2-Succinyl-L-glutamate 5-semialdehyde => 2 H+ + Nicotinamide adenine dinucleotide - reduced + N2-Succinyl-L-glutamate  (cytosol)

21. Succinylglutamate desuccinylase (SGDS), EC 3.5.1.96
   H2O + N2-Succinyl-L-glutamate => L-Glutamate + Succinate  (cytosol)

22. Gamma-hydroxybutyrate dehydrogenase (NADH) (GHBDHx), EC 1.1.1.61
   H+ + Nicotinamide adenine dinucleotide - reduced + Succinic semialdehyde <=> Gamma-hydroxybutyrate + Nicotinamide adenine dinucleotide  (cytosol)
   Genes: WP_062218956.1

23. Ornithine cyclodeaminase (ORNCD), EC 4.3.1.12
   Ornithine => Ammonium + L-Proline  (cytosol)
   Genes: WP_062216272.1

24. Ornithine Decarboxylase (ORNDC), EC 4.1.1.17
   H+ + Ornithine => CO2 + Putrescine  (cytosol)
   Genes: WP_062219530.1

25. Putrescine Transaminase (PTRCTA), EC 2.6.1.82
   2-Oxoglutarate + Putrescine => 4-Aminobutanal + L-Glutamate  (cytosol)

26. Aminobutyraldehyde dehydrogenase (ABUTD), EC 1.2.1.3
   4-Aminobutanal + H2O + Nicotinamide adenine dinucleotide => 4-Aminobutanoate + 2 H+ + Nicotinamide adenine dinucleotide - reduced  (cytosol)
   Genes: WP_062216523.1

27. Ornithine transaminase (ORNTA), EC 2.6.1.13
   2-Oxoglutarate + Ornithine => L-Glutamate + L-Glutamate 5-semialdehyde  (cytosol)
   Genes: WP_062216371.1

28. Succinate-semialdehyde dehydrogenase (NAD) (SSALx), EC 1.2.1.24
   H2O + Nicotinamide adenine dinucleotide + Succinic semialdehyde => 2 H+ + Nicotinamide adenine dinucleotide - reduced + Succinate  (cytosol)
   Genes: WP_062215538.1 or WP_062218547.1

29. Succinate-semialdehyde dehydrogenase (NADP) (SSALy), EC 1.2.1.79
   H2O + Nicotinamide adenine dinucleotide phosphate + Succinic semialdehyde => 2 H+ + Nicotinamide adenine dinucleotide phosphate - reduced + Succinate  (cytosol)
   Genes: WP_062218547.1